Entner-Doudoroff pathway in Halomonas salipaludis

Class: Carbohydrate metabolism. Proteins placed by automatic annotation (unreviewed entries).

Member: phosphogluconate dehydratase (EC 4.2.1.12). Genes: edd (CK498_12185, A0A2A2EWF3)
  6-phospho-D-gluconate = 2-dehydro-3-deoxy-6-phospho-D-gluconate + H2O [RHEA:17277]
